One subsystem of 2754695.3 (emmamglass/ProbioticsAndWomensHealth), a genome-scale metabolic model of Microvirga mediterraneensis: 3 reactions and 3 genes.
The model file names no subsystems; reactions are grouped by the subsystem or pathway that their identifiers have in BiGG, VMH, KEGG or MetaCyc, so a group may be only a fragment of its pathway.
Identifiers like moc:BB934_02745 are KEGG genes, often of other species, which seem to stand in for this genome's matching genes.

- 2'-N-Acetylparomamine + H2O ⇌ Paromamine + Acetate in the cytosol. 2'-N-acetylparomamine acetylhydrolase (EC 3.5.1.-, 3.5.1.112), encoded by ag:BAE07068.
- NADPH + FMN + H+ ⇌ NADP + FMNH2 in the cytosol. FMN reductase (EC 1.5.1.-, 1.5.1.29, 1.5.1.38), encoded by moc:BB934_02745.
- NAD + FMNH2 ⇌ NADH + FMN + H+ in the cytosol. FMNH2:NAD+ oxidoreductase (EC 1.5.1.-, 1.5.1.29, 1.5.1.39), encoded by lde:LDBND_1906.

Subsystem: Butirosin and neomycin biosynthesis